Pathway: Cysteine and methionine metabolism - Paucilactobacillus hokkaidonensis
KEGG pathway lho00270
Organism: Paucilactobacillus hokkaidonensis (Prokaryotes > Bacteria > Bacilli > Paucilactobacillus)
Derived from the reference map by orthology, which does not show that the pathway is active here.
Only part of this genome's gene assignments is listed here.
Class: Metabolism > Amino acid metabolism

## Cysteine biosynthesis, serine => cysteine (module M00021, complete in this genome)
1) L-Serine <=> O-Acetyl-L-serine. L-Serine + Acetyl-CoA <=> O-Acetyl-L-serine + CoA (R00586, EC 2.3.1.30). Catalysed by serine O-acetyltransferase: LOOC260_103730.
2) O-Acetyl-L-serine + Hydrogen sulfide => L-Cysteine. O-Acetyl-L-serine + Hydrogen sulfide <=> L-Cysteine + Acetate (R00897, EC 2.5.1.47). Catalysed by cysteine synthase: cysK (LOOC260_103710).

## Methionine biosynthesis, aspartate => homoserine => methionine (module M00017, partly present)
1) L-Aspartate => 4-Phospho-L-aspartate. ATP + L-Aspartate <=> ADP + 4-Phospho-L-aspartate (R00480, EC 2.7.2.4). Catalysed by aspartate kinase: lysC (LOOC260_115480).
2) 4-Phospho-L-aspartate => L-Aspartate 4-semialdehyde. L-Aspartate 4-semialdehyde + Orthophosphate + NADP+ <=> 4-Phospho-L-aspartate + NADPH + H+ (R02291, EC 1.2.1.11). Catalysed by aspartate-semialdehyde dehydrogenase: LOOC260_102000, LOOC260_119760.
3) L-Aspartate 4-semialdehyde <=> L-Homoserine. L-Homoserine + NAD+ <=> L-Aspartate 4-semialdehyde + NADH + H+ (R01773, EC 1.1.1.3). Catalysed by homoserine dehydrogenase: LOOC260_119510. Alternatively: L-Homoserine + NADP+ <=> L-Aspartate 4-semialdehyde + NADPH + H+ (R01775, EC 1.1.1.3). Catalysed by homoserine dehydrogenase: LOOC260_119510.
4) L-Homoserine <=> O-Succinyl-L-homoserine. Succinyl-CoA + L-Homoserine <=> CoA + O-Succinyl-L-homoserine (R01777, EC 2.3.1.46). Catalysed by homoserine O-succinyltransferase/O-acetyltransferase: LOOC260_114020.
5) O-Succinyl-L-homoserine => L-Cystathionine. Reaction R03260.
6) From the product of step 3: L-Homoserine => O-Phospho-L-homoserine. ATP + L-Homoserine <=> ADP + O-Phospho-L-homoserine (R01771, EC 2.7.1.39). Catalysed by homoserine kinase: thrB (LOOC260_119520).
7) O-Phospho-L-homoserine => L-Cystathionine. Reaction R13363.
8) L-Cystathionine => L-Homocysteine. L-Cystathionine + H2O <=> L-Homocysteine + Ammonia + Pyruvate (R01286, EC 4.4.1.13). Catalysed by cysteine-S-conjugate beta-lyase: metC (LOOC260_103720), LOOC260_122340; cysteine-S-conjugate beta-lyase: LOOC260_101150.
9) L-Homocysteine => L-Methionine. 5-Methyltetrahydropteroyltri-L-glutamate + L-Homocysteine <=> Tetrahydropteroyltri-L-glutamate + L-Methionine (R04405, EC 2.1.1.14). Catalysed by 5-methyltetrahydropteroyltriglutamate--homocysteine methyltransferase: LOOC260_121880.

## Cysteine biosynthesis, methionine => cysteine (module M00609, partly present)
1) L-Methionine => S-Adenosyl-L-methionine. Orthophosphate + Diphosphate + S-Adenosyl-L-methionine <=> ATP + L-Methionine + H2O (R00177, EC 2.5.1.6). Catalysed by S-adenosylmethionine synthetase: LOOC260_108200.
2) S-Adenosyl-L-methionine => S-Adenosyl-L-homocysteine. Reaction R10404.
3) S-Adenosyl-L-homocysteine => S-Ribosyl-L-homocysteine. S-Adenosyl-L-homocysteine + H2O <=> S-Ribosyl-L-homocysteine + Adenine (R00194, EC 3.2.2.9). Catalysed by adenosylhomocysteine nucleosidase: LOOC260_113670.
4) S-Ribosyl-L-homocysteine => L-Homocysteine. S-Ribosyl-L-homocysteine <=> (S)-4,5-Dihydroxypentane-2,3-dione + L-Homocysteine (R01291, EC 4.4.1.21). Catalysed by S-ribosylhomocysteine lyase: LOOC260_116880.
5) L-Homocysteine => L-Cystathionine. Reaction R10305.
6) L-Cystathionine <=> L-Cysteine. Reaction R01001.

## Further reactions
  5'-Methylthioadenosine => 5-Methylthio-D-ribose. 5'-Methylthioadenosine + H2O <=> Adenine + 5-Methylthio-D-ribose (R01401, EC 3.2.2.9). Catalysed by adenosylhomocysteine nucleosidase: LOOC260_113670.
  4-Methylthio-2-oxobutanoic acid <=> L-Methionine. L-Glutamine + 4-Methylthio-2-oxobutanoic acid <=> 2-Oxoglutaramate + L-Methionine (R12507, EC 2.6.1.117). Catalysed by L-glutamine---4-(methylsulfanyl)-2-oxobutanoate aminotransferase: LOOC260_122240.
  S-Adenosyl-L-methionine => S-Adenosyl-L-homocysteine. S-Adenosyl-L-methionine + DNA cytosine <=> S-Adenosyl-L-homocysteine + 5-Methylcytosine in DNA (R04858, EC 2.1.1.37). Catalysed by DNA (cytosine-5)-methyltransferase 1: LOOC260_118460.
  Methanethiol => L-Methionine. O-Acetyl-L-homoserine + Methanethiol <=> L-Methionine + Acetate (R00651, EC 2.5.1.49). Catalysed by O-acetylhomoserine (thiol)-lyase: LOOC260_114010, LOOC260_122330.
  L-Homoserine => O-Acetyl-L-homoserine. Acetyl-CoA + L-Homoserine <=> CoA + O-Acetyl-L-homoserine (R01776, EC 2.3.1.31). Catalysed by homoserine O-succinyltransferase/O-acetyltransferase: LOOC260_114020.
  O-Acetyl-L-homoserine => L-Homocysteine. O-Acetyl-L-homoserine + Hydrogen sulfide <=> L-Homocysteine + Acetate (R01287, EC 2.5.1.49). Catalysed by O-acetylhomoserine (thiol)-lyase: LOOC260_114010, LOOC260_122330.
  O-Acetyl-L-homoserine => L-Homocysteine. O-Acetyl-L-homoserine + Thiosulfate + Thioredoxin + H+ <=> L-Homocysteine + Sulfite + Thioredoxin disulfide + Acetate (R02026). Catalysed by O-acetylhomoserine (thiol)-lyase: LOOC260_114010, LOOC260_122330.
  (S)-2-Aminobutanoate => gamma-L-Glutamyl-L-2-aminobutyrate. ATP + L-Glutamate + (S)-2-Aminobutanoate <=> ADP + Orthophosphate + gamma-L-Glutamyl-L-2-aminobutyrate (R10993, EC 6.3.2.2). Catalysed by glutamate---cysteine ligase: gshA (LOOC260_102330), LOOC260_106370, gshF (LOOC260_118620), gshA (LOOC260_119900).
  L-Cysteine <=> Pyruvate. L-Cysteine + H2O <=> Hydrogen sulfide + Pyruvate + Ammonia (R00782, EC 4.4.1.13). Catalysed by cysteine-S-conjugate beta-lyase: metC, LOOC260_122340; cysteine-S-conjugate beta-lyase: LOOC260_101150.
  3-Sulfino-L-alanine <=> L-Alanine + Sulfur dioxide (R00863, EC 4.1.1.12). Catalysed by aspartate 4-decarboxylase: LOOC260_121710.
  Mercaptopyruvate => 3-Mercaptolactate. 3-Mercaptolactate + NAD+ <=> Mercaptopyruvate + NADH + H+ (R03104, EC 1.1.1.27). Catalysed by L-lactate dehydrogenase: ldhL (LOOC260_104000), hicD (LOOC260_115810), hicD (LOOC260_115820), LOOC260_116780.
  L-Cystine => Thiocysteine. L-Cystine + H2O <=> Pyruvate + Ammonia + Thiocysteine (R02408, EC 4.4.1.13). Catalysed by cysteine-S-conjugate beta-lyase: metC, LOOC260_122340; cysteine-S-conjugate beta-lyase: LOOC260_101150.
  O-Phospho-L-serine <=> 3-Phosphonooxypyruvate. O-Phospho-L-serine + 2-Oxoglutarate <=> 3-Phosphonooxypyruvate + L-Glutamate (R04173, EC 2.6.1.52). Catalysed by phosphoserine aminotransferase: LOOC260_119640.
  3-Phosphonooxypyruvate <=> 3-Phospho-D-glycerate. 3-Phospho-D-glycerate + NAD+ <=> 3-Phosphonooxypyruvate + NADH + H+ (R01513, EC 1.1.1.95). Catalysed by D-3-phosphoglycerate dehydrogenase / 2-oxoglutarate reductase: LOOC260_119630.
  O-Phospho-L-serine => L-Cysteine. O-Phospho-L-serine + Hydrogen sulfide <=> L-Cysteine + Orthophosphate (R07274, EC 2.5.1.47). Catalysed by cysteine synthase: cysK.
  L-Methionine S-oxide => L-Methionine. L-Methionine + Thioredoxin disulfide + H2O <=> L-Methionine S-oxide + Thioredoxin (R02025, EC 1.8.4.14). Catalysed by L-methionine (R)-S-oxide reductase: LOOC260_115640.

## Modules complete in this genome
  Cysteine biosynthesis, serine => cysteine (M00021)
